Organism: Zea mays
Source: CornCyc table of 20230103 (computationally predicted pathway/genome database)

Steps:
1. 2 acetyl-CoA <=> acetoacetyl-CoA + coenzyme A (EC 2.3.1.16, 2.3.1.9)
   enzyme: acetyl-CoA acetyltransferase, encoded by Zm00001eb019210, Zm00001eb033060, Zm00001eb334430, Zm00001eb393330
2. acetoacetyl-CoA + H2O + acetyl-CoA => H+ + coenzyme A + (S)-3-hydroxy-3-methylglutaryl-CoA (EC 2.3.3.10)
   enzyme: hydroxymethyl glutaryl-CoA synthase, encoded by Zm00001eb001340, Zm00001eb103070, Zm00001eb318820, Zm00001eb403920
3. 2 H+ + 2 NADPH + (S)-3-hydroxy-3-methylglutaryl-CoA <=> 2 NADP+ + coenzyme A + (R)-mevalonate (EC 1.1.1.34)
   enzyme: hydroxymethylglutaryl-CoA reductase, encoded by Zm00001eb028260, Zm00001eb029950, Zm00001eb102030, Zm00001eb183790, Zm00001eb188880, Zm00001eb199950, Zm00001eb218380, Zm00001eb252590, Zm00001eb316960
4. (R)-mevalonate + ATP <=> H+ + (R)-5-phosphomevalonate + ADP (EC 2.7.1.36)
   enzyme: mevalonate kinase, encoded by Zm00001eb193770, Zm00001eb209270, Zm00001eb209470, Zm00001eb252600, Zm00001eb313220, Zm00001eb342830, Zm00001eb406200
5. (R)-5-phosphomevalonate + ATP <=> (R)-mevalonate diphosphate + ADP (EC 2.7.4.2)
   enzyme: phosphomevalonate kinase, encoded by Zm00001eb010900, Zm00001eb398490
6. (R)-mevalonate diphosphate + ATP => phosphate + CO2 + 3-methylbut-3-en-1-yl diphosphate + ADP (EC 4.1.1.33)
   enzyme: diphosphomevalonate decarboxylase, encoded by Zm00001eb056620, Zm00001eb257840
7. 3-methylbut-3-en-1-yl diphosphate <=> prenyl diphosphate (EC 5.3.3.2)
   enzyme: isopentenyl-diphosphate Δ-isomerase, encoded by Zm00001eb192570, Zm00001eb288110, Zm00001eb323510, Zm00001eb349410

Genes (32): Zm00001eb019210, Zm00001eb033060, Zm00001eb334430, Zm00001eb393330, Zm00001eb001340, Zm00001eb103070, Zm00001eb318820, Zm00001eb403920, Zm00001eb028260, Zm00001eb029950, Zm00001eb102030, Zm00001eb183790, Zm00001eb188880, Zm00001eb199950, Zm00001eb218380, Zm00001eb252590, Zm00001eb316960, Zm00001eb193770, Zm00001eb209270, Zm00001eb209470, Zm00001eb252600, Zm00001eb313220, Zm00001eb342830, Zm00001eb406200, Zm00001eb010900, Zm00001eb398490, Zm00001eb056620, Zm00001eb257840, Zm00001eb192570, Zm00001eb288110, Zm00001eb323510, Zm00001eb349410

The pathway described above is: mevalonate pathway I (eukaryotes and bacteria)

Identifier: PWY-922
Synonyms: isoprenoid pathway; MVA pathway; isopentenyl diphosphate biosynthesis; dimethylallyl diphosphate biosynthesis
Pathway class: Mevalonate Pathways
Part of: superpathway of geranylgeranyldiphosphate biosynthesis I (via mevalonate)
Linked pathways: 3-methylbut-3-en-1-yl diphosphate -> geranyl diphosphate biosynthesis; acetyl-CoA -> pyruvate decarboxylation to acetyl CoA I; prenyl diphosphate -> trans, trans-farnesyl diphosphate biosynthesis; (2E,6E)-farnesyl diphosphate -> superpathway of ergosterol biosynthesis I
Evidence in the reference record: computational

Summary (from the reference record of this pathway):
General Information: The biosynthesis of 3-methylbut-3-en-1-yl diphosphate (IPP) occurs via two distinct routes: the mevalonate pathway I (eukaryotes and bacteria) (MVA pathway, this pathway) and the methylerythritol phosphate pathway I (MEP pathway). In the former, IPP is synthesized from the condensation of three acetyl-CoA molecules; General background: The biosynthesis of isopentenyl pyrophosphate (IPP) occurs via two distinct routes: the mevalonate pathway (MVA pathway, this pathway) and the methylerythritol phosphate pathway I (MEP pathway) [PMID 10584331]. In the former, IPP is synthesized from the condensation of three acetyl-CoA molecules; in contrast the MEP pathway occurs via the condensation of pyruvate and D-glyceraldehyde 3-phosphate. For many years, the MVA pathway was considered to be the sole source of IPP in all living organisms, however, several inconsistencies led to the discovery of the MEP pathway in bacteria and plants. In the latter the MVA pathway is located in the cytosol whilst the MEP pathway is found in plastids [PMID 12735695]. In eukaryotic cells, the mevalonate pathway leads to phytosterol biosynthesis (plants), superpathway of ergosterol biosynthesis I and dolichols via the formation of farnesyl diphosphate (FPP). IPP from this pathway is also used to synthesize cytosolic geranylgeranyl diphosphate (GGPP) which is used (along with FPP) for the prenylation of proteins. In plants, the mevalonate pathway is also a source of isoprene units for the biosynthesis of a variety of terpenoids (cytokinins, brassinosteroids, sesquiterpenes, polyprenoids). However, the MVA pathway appears not to function independently from the MEP pathway but rather interacts through metabolic cross-talk [PMID 12736259]. About the pathway: This pathway described as mevalonat pathway displays the enzymatic steps that lead to mevalonate and the further conversion towards dimethylallyl pyrophosphate (DMPP) one of the crucial intermediates that give rise to several terpenoid and plant hormone pathways. Most of the enzymes characterized in Arabidopsis thaliana from this pathway have been demonstrated to be fully functional, largely through functional complementation of bacterial and yeast mutant strains. The first enzyme of the pathway, i.e. acetoacetyl (AcAc)-CoA thiolase (AACT; EC 2.3.1.9) that catalyzes the condensation of two acetyl-CoA to form acetoacetyl-CoA has not yet been identified in Arabidopsis. The following enzyme hydroxymethylglutaryl-CoA synthase (HMGS) catalyzes the formation of the thermodynamically favourable aldol condensation of one molecule of AcAc-CoA with acetyl-CoA to form one molecule of S-HMG-CoA [PMID 8566777]. The proposal that the conversion from acetyl-CoA to hydroxymethylglutaryl-CoA comprising two enzymatic steps is carried out by a single enzyme [PMID 1685759] [PMID 8123686] was not confirmed as the yeast mutant deficient in acetoacetyl-CoA thiolase could not be functionally complemented. The isolation and characterization of hydroxymethylglutaryl-CoA synthase from Brassica juncea indicates that those conversions are conducted by two independent proteins [PMID 15233626]. The last enzymatic step to form mevalonate is accomplished by hydroxymethylglutaryl-CoA (HMG-CoA) reductase, which are encoded in Arabidopsis by two genes HMG1 and HMG2 from which HMG1 forms two isoforms, HMGR1S and HMGR1L [PMID 10333388]. The enzyme is located within the Endoplasmatic Reticulum (ER) but has also been found within new and so far unidentified vesicular structures in the cytoplasm and within the vacuole of differentiated cotyledon cells [PMID 15618432]. The remaining steps towards DMPP comprise two phosphorylation steps to convert mevalonate to mevalonate-5-diphosphate [PMID 7958957] [PMID 10794536]. Following the ATP-dependent decarboxylation of mevalonate-5-diphosphate to generate isopentenyl-pyrophosphate (IPP) [PMID 10344201] the final enzyme of the pathway, isopentenyl-diphosphate delta-isomerase encoded by two genes (IPP1, IPP2) forms dimethylallyl pyrophosphate (DMPP) [PMID 9484444].
